Organism: Shimia marina. Proteins placed by automatic annotation (unreviewed entries).

Sub-pathway: D-alanine from L-alanine
Step 1 of 1: alanine racemase (EC 5.1.1.1). Genes: alr (SHM7688_00033, A0A0P1EJF1)
  L-alanine = D-alanine [RHEA:20249]

Pathway: D-alanine biosynthesis (amino-acid biosynthesis) in Shimia marina.
